RNA processing > pre-mRNA splicing > U6-associated LSm accessory ribonucleoprotein complex > component LSm5
Allium sativum, MapMan bin assignment (PLAZA 5.0)

Identifier: 16.2.3.5
Parent bin: RNA processing > pre-mRNA splicing > U6-associated LSm accessory ribonucleoprotein complex

Genes assigned to this bin (3):
- Asa0G00184
- Asa7G05013
- Asa0G00013
